Organism: Canis lupus familiaris
Source: Rat Genome Database Pathway Ontology annotations
Evidence codes: ISO sequence orthology

Genes annotated directly (15):
- RGS2 (regulator of G protein signaling 2): ISO PMID:21303898
- RGS7BP (regulator of G protein signaling 7 binding protein): ISO PMID:21303898
- GRK3 (G protein-coupled receptor kinase 3): ISO PMID:21303898
- GNAL (G protein subunit alpha L): ISO PMID:24144882
- ARRB2 (arrestin beta 2): ISO PMID:21303898
- RGS4 (regulator of G protein signaling 4): ISO PMID:21303898
- GRK2 (G protein-coupled receptor kinase 2): ISO PMID:21303898
- ARRB1 (arrestin beta 1): ISO PMID:21303898
- GRK6 (G protein-coupled receptor kinase 6): ISO PMID:21303898
- RGS9 (regulator of G protein signaling 9): ISO PMID:21303898
- GRK5 (G protein-coupled receptor kinase 5): ISO PMID:21303898
- RGS7 (regulator of G protein signaling 7): ISO PMID:21303898
- DRD5 (dopamine receptor D5): ISO PMID:21303898
- ADCY5 (adenylate cyclase 5): ISO PMID:26468202
- DRD1 (dopamine receptor D1): ISO from SMPDB; ISO PMID:21303898

Genes annotated directly: ISO from SMPDB (5):
ADCY2, GNB1, GNAS, GNG12, PRKACB

Pathway: dopamine signaling pathway via D1 family of receptors
Dopamine signaling via D1-like receptors engages the Galphas family of G proteins leading to activation of adenylyl cyclases and increase in intracellular cAMP. Dopamine receptors 1 and 5 belong to this family.
Identifier: PW:0000851
Parent terms: is a dopamine signaling pathway
